4-amino-2-methyl-5-diphosphomethylpyrimidine biosynthesis

Organism: Anacardium occidentale
Source: CashewCyc enzyme list, placed on PMN pathways by enzyme name (computationally predicted pathway/genome database)

Identifier: PWY-6890
Synonyms: HMP-PP biosynthesis
Pathway class: 4-amino-2-methyl-5-diphosphomethylpyrimidine biosynthesis
Part of: superpathway of thiamine diphosphate biosynthesis III (eukaryotes)
Linked pathways: 5-amino-1-(5-phospho-β-D-ribosyl)imidazole -> 5-Aminoimidazole Ribonucleotide Biosynthesis; 4-amino-2-methyl-5-(diphosphooxymethyl)pyrimidine -> thiamine diphosphate biosynthesis I (E. coli); 5-amino-1-(5-phospho-β-D-ribosyl)imidazole -> 5-aminoimidazole ribonucleotide biosynthesis I -> 5-aminoimidazole ribonucleotide biosynthesis II; 4-amino-2-methyl-5-(diphosphooxymethyl)pyrimidine -> thiamine diphosphate biosynthesis I (E. coli)
Evidence in the reference record: experimental

Summary (from the reference record of this pathway):
General Background Thiamin diphosphate, also known as vitamin B1, is known to play a fundamental role in energy metabolism. It is an essential cofactor for a variety of enzymes such as transketolase, pyruvate dehydrogenase, pyruvate decarboxylase, and α-ketoglutarate dehydrogenase [PMID 15326535]. Its discovery followed from the original early research on the anti-beriberi factor found in rice bran. Beriberi, a neurological disease, was particularly prevalent in Asia, where the refining of rice resulted in the removal of the thiamin-containing husk. Thiamin is synthesized de novo by microorganisms, plants and some lower eukaryotes (e.g. Plasmodium), but not by higher eukaryotes, which must obtain it through their diet. Thiamin biosynthesis is composed of the separate formation of the pyrimidine and thiazole moieties, which are subsequently coupled to form thiamine phosphate (see for example thiamine diphosphate biosynthesis II (Bacillus)). About This Pathway This pathway describes the synthesis of the pyrimidine moiety of thiamin. Starting with 5-amino-1-(5-phospho-β-D-ribosyl)imidazole, an intermdiate in purine biosynthesis, two enzymatic steps, catalyzed by ThiC and ThiD, produce 4-amino-2-methyl-5-(diphosphomethyl)pyrimidine. The first reaction is one of the most complicated rearrangement reactions known. The ThiC enzyme belongs to the radical SAM family, all members of which utilize S-adenosyl-L-methionine (SAM) to generate an 5'-deoxyadenosyl radical that in turn serves as an oxidant for a wide variety of enzymatic reactions [PMID 18953358]. The first stage of catalysis is the reduction of SAM to produce L-methionine and a 5-deoxyadenosyl radical, which is generated at the active site. The radical reacts directly with the substrate to catalyze a complex rearrangement reaction that includes two iterative hydrogen atom abstractions (which necessitates the regeneration of the radical following the first abstraction). C1' and C3' of the substrate, which are not inorporated into the product, are converted to formate and carbon monoxide, respectively [PMID 20886485]. The second enzyme, ThiD, is a simple kinase. It is a bifunctional enzyme, and can also phosphorylate 4-amino-2-methyl-5-pyrimidinemethanol, as a part of a thiamin salvage pathway (see thiamine salvage II) [PMID 14973012].

Reaction steps:
1. S-adenosyl-L-methionine + 5-amino-1-(5-phospho-β-D-ribosyl)imidazole => 4-amino-2-methyl-5-(phosphooxymethyl)pyrimidine + 5'-deoxyadenosine + L-methionine + formate + carbon monoxide + 3 H+ (EC 4.1.99.17; PYRIMSYN1-RXN)
   enzyme: phosphomethylpyrimidine synthase, encoded by Anaoc.0771s0015, Anaoc.0010s0838, Anaoc.0005s1023
2. 4-amino-2-methyl-5-(phosphooxymethyl)pyrimidine + ATP => 4-amino-2-methyl-5-(diphosphooxymethyl)pyrimidine + ADP (EC 2.7.4.7; PYRIMSYN3-RXN)
   enzyme: phosphomethylpyrimidine kinase, encoded by Anaoc.0003s0986

Genes (4): Anaoc.0771s0015, Anaoc.0010s0838, Anaoc.0005s1023, Anaoc.0003s0986
